Pathway: Methane metabolism - Romboutsia hominis
KEGG pathway rhom00680
Organism: Romboutsia hominis (Prokaryotes > Bacteria > Clostridia > Romboutsia)
Genes are placed on KEGG's reference pathway by orthology. The organism may not use every step.
Only part of this genome's gene assignments is listed here.
Class: Metabolism > Energy metabolism

Formaldehyde assimilation, ribulose monophosphate pathway (module M00345, partly present)
(1) D-Ribulose 5-phosphate + Formaldehyde => D-arabino-Hex-3-ulose 6-phosphate. Reaction R05338.
(2) D-arabino-Hex-3-ulose 6-phosphate => D-Fructose 6-phosphate. Reaction R05339.
(3) D-Fructose 6-phosphate => D-Fructose 1,6-bisphosphate. ATP + D-Fructose 6-phosphate <=> ADP + D-Fructose 1,6-bisphosphate (R00756, EC 2.7.1.11). Catalysed by 6-phosphofructokinase 1: FRIFI_0103.
(4) D-Fructose 1,6-bisphosphate <=> D-Glyceraldehyde 3-phosphate. D-Fructose 1,6-bisphosphate <=> Glycerone phosphate + D-Glyceraldehyde 3-phosphate (R01068, EC 4.1.2.13). Catalysed by fructose-bisphosphate aldolase, class II: FRIFI_2546.

Further reactions
  2-Phospho-D-glycerate <=> Phosphoenolpyruvate. 2-Phospho-D-glycerate <=> Phosphoenolpyruvate + H2O (R00658, EC 4.2.1.11). Catalysed by enolase 1/2/3: FRIFI_0185.
  CO2 => Formylmethanofuran. Formylmethanofuran + 2 Oxidized ferredoxin + H2O <=> Methanofuran + 2 Reduced ferredoxin + CO2 + 2 H+ (R03015, EC 1.2.7.12). Catalysed by formylmethanofuran dehydrogenase subunit E: FRIFI_1159.
  Acetate <=> Acetyl phosphate. ATP + Acetate <=> ADP + Acetyl phosphate (R00315, EC 2.7.2.1). Catalysed by acetate kinase: FRIFI_2190.
  Acetyl-CoA => 5-Methyl-5,6,7,8-tetrahydromethanopterin. Acetyl-CoA + 5,6,7,8-Tetrahydromethanopterin <=> CoA + 5-Methyl-5,6,7,8-tetrahydromethanopterin + CO (R09096). Catalysed by acetyl-CoA decarbonylase/synthase, CODH/ACS complex subunit delta: FRIFI_2469; acetyl-CoA decarbonylase/synthase, CODH/ACS complex subunit gamma: FRIFI_2468.
  D-Fructose 1,6-bisphosphate => D-Fructose 6-phosphate. D-Fructose 1,6-bisphosphate + H2O <=> D-Fructose 6-phosphate + Orthophosphate (R00762, EC 3.1.3.11). Catalysed by fructose-1,6-bisphosphatase II: FRIFI_0044; fructose-1,6-bisphosphatase III: FRIFI_2297.
  O-Phospho-L-serine => L-Serine. O-Phospho-L-serine + H2O <=> L-Serine + Orthophosphate (R00582, EC 3.1.3.3). Catalysed by phosphoserine phosphatase: FRIFI_1354.
  CO2 <=> CO. CO + H2O + 2 Oxidized ferredoxin <=> CO2 + 2 Reduced ferredoxin + 2 H+ (R07157, EC 1.2.7.4). Catalysed by anaerobic carbon-monoxide dehydrogenase iron sulfur subunit: FRIFI_2657.
  CO => Acetyl-CoA. Acetyl-CoA + Tetrahydrosarcinapterin <=> CoA + 5-Methyl-H4SPT + CO (R10219). Catalysed by acetyl-CoA decarbonylase/synthase, CODH/ACS complex subunit delta: FRIFI_2469; acetyl-CoA decarbonylase/synthase, CODH/ACS complex subunit gamma: FRIFI_2468.
  2-Phospho-D-glycerate <=> 3-Phospho-D-glycerate (R01518, EC 5.4.2.12). Catalysed by 2,3-bisphosphoglycerate-independent phosphoglycerate mutase: FRIFI_0184.
  Formylmethanofuran => Formate. Formylmethanofuran + H2O <=> Formate + Methanofuran (R08060, EC 1.2.7.12). Catalysed by formylmethanofuran dehydrogenase subunit E: FRIFI_1159.
  S-(Hydroxymethyl)glutathione => S-Formylglutathione. S-(Hydroxymethyl)glutathione + NAD+ <=> S-Formylglutathione + NADH + H+ (R06983, EC 1.1.1.284). Catalysed by S-(hydroxymethyl)glutathione dehydrogenase / alcohol dehydrogenase: FRIFI_2766.
